UDP-alpha-D-glucuronate biosynthesis in Alkalicoccus saliphilus

Class: Nucleotide-sugar biosynthesis. Proteins placed by automatic annotation (unreviewed entries).

Sub-pathway: UDP-alpha-D-glucuronate from UDP-alpha-D-glucose
Step 1 of 1: UDP-glucose 6-dehydrogenase (EC 1.1.1.22). Genes: C6Y45_14800 (A0A2T4U355), C6Y45_13945 (A0A2T4U3E4)
  UDP-alpha-D-glucose + 2 NAD(+) + H2O = UDP-alpha-D-glucuronate + 2 NADH + 3 H(+) [RHEA:23596]
